L-methionine biosynthesis via de novo pathway in Marivirga tractuosa DSM 4126

Class: Amino-acid biosynthesis. Proteins placed by automatic annotation (unreviewed entries).

Sub-pathway: L-homocysteine from O-succinyl-L-homoserine
Step 1 of 1. Genes: metZ (Ftrac_2987, E4TTG0)
  O-succinyl-L-homoserine + hydrogen sulfide = L-homocysteine + succinate [RHEA:27826]

Sub-pathway: L-homoserine from L-aspartate
Step 1 of 3: aspartate kinase (EC 2.7.2.4). Genes: Ftrac_2507 (E4TNS1), Ftrac_2847 (E4TSA8)
  L-aspartate + ATP = 4-phospho-L-aspartate + ADP [RHEA:23776]
Step 1 of 3: aspartate kinase (EC 2.7.2.4); homoserine dehydrogenase (EC 1.1.1.3). Genes: Ftrac_2862 (E4TSC2)
  L-aspartate + ATP = 4-phospho-L-aspartate + ADP [RHEA:23776]
  L-homoserine + NAD(+) = L-aspartate 4-semialdehyde + NADH + H(+) [RHEA:15757]
  L-homoserine + NADP(+) = L-aspartate 4-semialdehyde + NADPH + H(+) [RHEA:15761]
Step 2 of 3: aspartate-semialdehyde dehydrogenase (EC 1.2.1.11). Genes: asd (Ftrac_2138, E4TV27)
  L-aspartate 4-semialdehyde + phosphate + NADP(+) = 4-phospho-L-aspartate + NADPH + H(+) [RHEA:24284]
Step 3 of 3: homoserine dehydrogenase (EC 1.1.1.3). Genes: Ftrac_1141 (E4TVM3)
  L-homoserine + NADP(+) = L-aspartate 4-semialdehyde + NADPH + H(+) [RHEA:15761]

Sub-pathway: L-methionine from L-homocysteine (MetH route)
Step 1 of 1: methionine synthase (EC 2.1.1.13). Genes: Ftrac_3625 (E4TPQ8)
  (6S)-5-methyl-5,6,7,8-tetrahydrofolate + L-homocysteine = (6S)-5,6,7,8-tetrahydrofolate + L-methionine [RHEA:11172]

Sub-pathway: O-acetyl-L-homoserine from L-homoserine
Step 1 of 1: homoserine O-acetyltransferase (EC 2.3.1.31). Genes: metXA (Ftrac_1142, E4TVM4)
  L-homoserine + acetyl-CoA = O-acetyl-L-homoserine + CoA [RHEA:13701]
